A KEGG organism pathway
Organism: Nematostella vectensis (starlet sea anemone) (Eukaryotes > Animals > other Eumetazoa > Cnidarians)
Derived from the reference map by orthology, which does not show that the pathway is active here.

Reaction sequence 1:
Step 1: Palmitoyl-CoA => trans-Hexadec-2-enoyl-CoA. Palmitoyl-CoA + FAD <=> trans-Hexadec-2-enoyl-CoA + FADH2 (R01279, EC 1.3.3.6, 1.3.8.7, 1.3.8.9). Catalysed by acyl-CoA oxidase: 5503998, 5507723, 5508141, 5519858, 5525244; acyl-CoA dehydrogenase: 116619565, 5498414, 5506023; very long chain acyl-CoA dehydrogenase: 5510970.
Step 2: trans-Hexadec-2-enoyl-CoA <=> (S)-3-Hydroxyhexadecanoyl-CoA. (S)-3-Hydroxyhexadecanoyl-CoA <=> trans-Hexadec-2-enoyl-CoA + H2O (R04738, EC 4.2.1.17). Catalysed by enoyl-CoA hydratase: 5511716; enoyl-CoA hydratase / long-chain 3-hydroxyacyl-CoA dehydrogenase: 5499345, 5509237.
Step 3: (S)-3-Hydroxyhexadecanoyl-CoA <=> 3-Oxopalmitoyl-CoA. (S)-3-Hydroxyhexadecanoyl-CoA + NAD+ <=> 3-Oxopalmitoyl-CoA + NADH + H+ (R04737, EC 1.1.1.211, 1.1.1.35). Catalysed by 3-hydroxyacyl-CoA dehydrogenase: 5518441; enoyl-CoA hydratase / long-chain 3-hydroxyacyl-CoA dehydrogenase: 5499345, 5509237.
Step 4: 3-Oxopalmitoyl-CoA <=> Tetradecanoyl-CoA + Acetyl-CoA. Tetradecanoyl-CoA + Acetyl-CoA <=> CoA + 3-Oxopalmitoyl-CoA (R03991, EC 2.3.1.16). Catalysed by acetyl-CoA acyltransferase 2: 5509382; acetyl-CoA acyltransferase: 5498574, 5507540.
Step 5: Tetradecanoyl-CoA => trans-Tetradec-2-enoyl-CoA. Tetradecanoyl-CoA + FAD <=> trans-Tetradec-2-enoyl-CoA + FADH2 (R03990, EC 1.3.3.6, 1.3.8.7, 1.3.8.9). Catalysed by acyl-CoA oxidase: 5503998, 5507723, 5508141, 5519858, 5525244; acyl-CoA dehydrogenase: 116619565, 5498414, 5506023; very long chain acyl-CoA dehydrogenase: 5510970.
Step 6: trans-Tetradec-2-enoyl-CoA <=> (S)-3-Hydroxytetradecanoyl-CoA. (S)-3-Hydroxytetradecanoyl-CoA <=> trans-Tetradec-2-enoyl-CoA + H2O (R04740, EC 4.2.1.17). Catalysed by enoyl-CoA hydratase: 5511716; enoyl-CoA hydratase / long-chain 3-hydroxyacyl-CoA dehydrogenase: 5499345, 5509237.
Step 7: (S)-3-Hydroxytetradecanoyl-CoA <=> 3-Oxotetradecanoyl-CoA. (S)-3-Hydroxytetradecanoyl-CoA + NAD+ <=> 3-Oxotetradecanoyl-CoA + NADH (R04739, EC 1.1.1.211, 1.1.1.35). Catalysed by 3-hydroxyacyl-CoA dehydrogenase: 5518441; enoyl-CoA hydratase / long-chain 3-hydroxyacyl-CoA dehydrogenase: 5499345, 5509237.
Step 8: 3-Oxotetradecanoyl-CoA <=> Lauroyl-CoA + Acetyl-CoA. Lauroyl-CoA + Acetyl-CoA <=> CoA + 3-Oxotetradecanoyl-CoA (R03858, EC 2.3.1.16). Catalysed by acetyl-CoA acyltransferase 2: 5509382; acetyl-CoA acyltransferase: 5498574, 5507540.
Step 9: Lauroyl-CoA => 2-trans-Dodecenoyl-CoA. Lauroyl-CoA + FAD <=> 2-trans-Dodecenoyl-CoA + FADH2 (R03857, EC 1.3.3.6, 1.3.8.7). Catalysed by acyl-CoA oxidase: 5503998, 5507723, 5508141, 5519858, 5525244; acyl-CoA dehydrogenase: 116619565, 5498414, 5506023.
Step 10: 2-trans-Dodecenoyl-CoA <=> (S)-3-Hydroxydodecanoyl-CoA. (S)-3-Hydroxydodecanoyl-CoA <=> 2-trans-Dodecenoyl-CoA + H2O (R04170, EC 4.2.1.17). Catalysed by enoyl-CoA hydratase: 5511716; enoyl-CoA hydratase / long-chain 3-hydroxyacyl-CoA dehydrogenase: 5499345, 5509237.
Step 11: (S)-3-Hydroxydodecanoyl-CoA <=> 3-Oxododecanoyl-CoA. (S)-3-Hydroxydodecanoyl-CoA + NAD+ <=> 3-Oxododecanoyl-CoA + NADH + H+ (R04741, EC 1.1.1.211, 1.1.1.35). Catalysed by 3-hydroxyacyl-CoA dehydrogenase: 5518441; enoyl-CoA hydratase / long-chain 3-hydroxyacyl-CoA dehydrogenase: 5499345, 5509237.
Step 12: 3-Oxododecanoyl-CoA <=> Decanoyl-CoA + Acetyl-CoA. Decanoyl-CoA + Acetyl-CoA <=> CoA + 3-Oxododecanoyl-CoA (R04742, EC 2.3.1.16). Catalysed by acetyl-CoA acyltransferase 2: 5509382; acetyl-CoA acyltransferase: 5498574, 5507540.
Step 13: Decanoyl-CoA => trans-Dec-2-enoyl-CoA. Decanoyl-CoA + FAD <=> trans-Dec-2-enoyl-CoA + FADH2 (R04754, EC 1.3.3.6, 1.3.8.7). Catalysed by acyl-CoA oxidase: 5503998, 5507723, 5508141, 5519858, 5525244; acyl-CoA dehydrogenase: 116619565, 5498414, 5506023.
Step 14: trans-Dec-2-enoyl-CoA <=> (S)-Hydroxydecanoyl-CoA. (S)-Hydroxydecanoyl-CoA <=> trans-Dec-2-enoyl-CoA + H2O (R04744, EC 4.2.1.17). Catalysed by enoyl-CoA hydratase: 5511716; enoyl-CoA hydratase / long-chain 3-hydroxyacyl-CoA dehydrogenase: 5499345, 5509237.
Step 15: (S)-Hydroxydecanoyl-CoA <=> 3-Oxodecanoyl-CoA. (S)-Hydroxydecanoyl-CoA + NAD+ <=> 3-Oxodecanoyl-CoA + NADH + H+ (R04743, EC 1.1.1.211, 1.1.1.35). Catalysed by 3-hydroxyacyl-CoA dehydrogenase: 5518441; enoyl-CoA hydratase / long-chain 3-hydroxyacyl-CoA dehydrogenase: 5499345, 5509237.
Step 16: 3-Oxodecanoyl-CoA <=> Octanoyl-CoA + Acetyl-CoA. Octanoyl-CoA + Acetyl-CoA <=> CoA + 3-Oxodecanoyl-CoA (R03778, EC 2.3.1.16). Catalysed by acetyl-CoA acyltransferase 2: 5509382; acetyl-CoA acyltransferase: 5498574, 5507540.
Step 17: Octanoyl-CoA => trans-Oct-2-enoyl-CoA. Octanoyl-CoA + FAD <=> trans-Oct-2-enoyl-CoA + FADH2 (R03777, EC 1.3.3.6, 1.3.8.7). Catalysed by acyl-CoA oxidase: 5503998, 5507723, 5508141, 5519858, 5525244; acyl-CoA dehydrogenase: 116619565, 5498414, 5506023.
Step 18: trans-Oct-2-enoyl-CoA <=> (S)-3-Hydroxyoctanoyl-CoA. (S)-3-Hydroxyoctanoyl-CoA <=> trans-Oct-2-enoyl-CoA + H2O (R04746, EC 4.2.1.17). Catalysed by enoyl-CoA hydratase: 5511716; enoyl-CoA hydratase / long-chain 3-hydroxyacyl-CoA dehydrogenase: 5499345, 5509237.
Step 19: (S)-3-Hydroxyoctanoyl-CoA <=> 3-Oxooctanoyl-CoA. (S)-3-Hydroxyoctanoyl-CoA + NAD+ <=> 3-Oxooctanoyl-CoA + NADH + H+ (R04745, EC 1.1.1.211, 1.1.1.35). Catalysed by 3-hydroxyacyl-CoA dehydrogenase: 5518441; enoyl-CoA hydratase / long-chain 3-hydroxyacyl-CoA dehydrogenase: 5499345, 5509237.
Step 20: 3-Oxooctanoyl-CoA <=> Hexanoyl-CoA + Acetyl-CoA. Hexanoyl-CoA + Acetyl-CoA <=> CoA + 3-Oxooctanoyl-CoA (R04747, EC 2.3.1.16). Catalysed by acetyl-CoA acyltransferase 2: 5509382; acetyl-CoA acyltransferase: 5498574, 5507540.
Step 21: Hexanoyl-CoA => trans-Hex-2-enoyl-CoA. Hexanoyl-CoA + FAD <=> trans-Hex-2-enoyl-CoA + FADH2 (R04751, EC 1.3.3.6, 1.3.8.1, 1.3.8.5, 1.3.8.7). Catalysed by acyl-CoA oxidase: 5503998, 5507723, 5508141, 5519858, 5525244; butyryl-CoA dehydrogenase: 5519659; acyl-CoA dehydrogenase: 116619565, 5498414, 5506023; short-chain 2-methylacyl-CoA dehydrogenase: 5508334.
Step 22: trans-Hex-2-enoyl-CoA <=> (S)-Hydroxyhexanoyl-CoA. (S)-Hydroxyhexanoyl-CoA <=> trans-Hex-2-enoyl-CoA + H2O (R04749, EC 4.2.1.17). Catalysed by enoyl-CoA hydratase: 5511716; enoyl-CoA hydratase / long-chain 3-hydroxyacyl-CoA dehydrogenase: 5499345, 5509237.
Step 23: (S)-Hydroxyhexanoyl-CoA <=> 3-Oxohexanoyl-CoA. (S)-Hydroxyhexanoyl-CoA + NAD+ <=> 3-Oxohexanoyl-CoA + NADH + H+ (R04748, EC 1.1.1.211, 1.1.1.35). Catalysed by 3-hydroxyacyl-CoA dehydrogenase: 5518441; enoyl-CoA hydratase / long-chain 3-hydroxyacyl-CoA dehydrogenase: 5499345, 5509237.
Step 24: 3-Oxohexanoyl-CoA <=> Butanoyl-CoA + Acetyl-CoA. Acetyl-CoA + Butanoyl-CoA <=> CoA + 3-Oxohexanoyl-CoA (R01177, EC 2.3.1.16, 2.3.1.9). Catalysed by acetyl-CoA C-acetyltransferase: 5509894, 5509895, 5518837; acetyl-CoA acyltransferase 2: 5509382; acetyl-CoA acyltransferase: 5498574, 5507540.
Step 25: Butanoyl-CoA => Crotonoyl-CoA. Butanoyl-CoA + FAD <=> FADH2 + Crotonoyl-CoA (R01175, EC 1.3.3.6, 1.3.8.1, 1.3.8.7). Catalysed by acyl-CoA oxidase: 5503998, 5507723, 5508141, 5519858, 5525244; butyryl-CoA dehydrogenase: 5519659; acyl-CoA dehydrogenase: 116619565, 5498414, 5506023; short-chain 2-methylacyl-CoA dehydrogenase: 5508334.
Step 26: Crotonoyl-CoA <=> (S)-3-Hydroxybutanoyl-CoA. (S)-3-Hydroxybutanoyl-CoA <=> Crotonoyl-CoA + H2O (R03026, EC 4.2.1.17). Catalysed by enoyl-CoA hydratase: 5511716; enoyl-CoA hydratase / long-chain 3-hydroxyacyl-CoA dehydrogenase: 5499345, 5509237.
Step 27: (S)-3-Hydroxybutanoyl-CoA <=> Acetoacetyl-CoA. (S)-3-Hydroxybutanoyl-CoA + NAD+ <=> Acetoacetyl-CoA + NADH + H+ (R01975, EC 1.1.1.35). Catalysed by 3-hydroxyacyl-CoA dehydrogenase: 5518441.
Step 28: Acetoacetyl-CoA <=> Acetyl-CoA. 2 Acetyl-CoA <=> CoA + Acetoacetyl-CoA (R00238, EC 2.3.1.16, 2.3.1.9). Catalysed by acetyl-CoA C-acetyltransferase: 5509894, 5509895, 5518837; acetyl-CoA acyltransferase 2: 5509382; acetyl-CoA acyltransferase: 5498574, 5507540.

Further reactions:
* Hexadecanoic acid <=> Palmitoyl-CoA. ATP + Hexadecanoic acid + CoA <=> AMP + Palmitoyl-CoA + Diphosphate (R01280, EC 6.2.1.3). Catalysed by long-chain-fatty-acid---CoA ligase: 116605825, 5500545, 5517520, 5517557, 5518440, 5518468; long-chain-fatty-acid---CoA ligase: 5503034.
* L-Palmitoylcarnitine => Palmitoyl-CoA. Palmitoyl-CoA + L-Carnitine <=> CoA + L-Palmitoylcarnitine (R01923, EC 2.3.1.21). Catalysed by carnitine O-palmitoyltransferase 1, liver isoform: 5499198, 5499420, 5510047; carnitine O-palmitoyltransferase 2: 5512309.
* Glutaryl-CoA => Crotonoyl-CoA. Glutaryl-CoA + FAD <=> FADH2 + Crotonoyl-CoA + CO2 (R02487, EC 1.3.8.6). Catalysed by glutaryl-CoA dehydrogenase: 5520378.
* cis,cis-3,6-Dodecadienoyl-CoA <=> trans,cis-Lauro-2,6-dienoyl-CoA (R04756, EC 5.3.3.8). Catalysed by Delta3-Delta2-enoyl-CoA isomerase: 5500720, 5509611, 5516923, 5516924; Delta3-Delta2-enoyl-CoA isomerase: 5502769.
* Primary alcohol <=> Aldehyde. Primary alcohol + NAD+ <=> Aldehyde + NADH + H+ (R00623, EC 1.1.1.1). Catalysed by S-(hydroxymethyl)glutathione dehydrogenase / alcohol dehydrogenase: 116615633.
* Aldehyde <=> Fatty acid. Aldehyde + NAD+ + H2O <=> Fatty acid + NADH + H+ (R00631, EC 1.2.1.3). Catalysed by aldehyde dehydrogenase (NAD+): 5509040, 5509874, 5519935; aldehyde dehydrogenase family 9 member A1: 5497838, 5505711; aldehyde dehydrogenase family 7 member A1: 5502556.

This pathway is Fatty acid degradation - Nematostella vectensis (starlet sea anemone).
KEGG pathway nve00071
Class: Metabolism > Lipid metabolism

Modules complete in this genome:
* beta-Oxidation, acyl-CoA synthesis (M00086)
* beta-Oxidation (M00087)
